Organism: Varunaivibrio sulfuroxidans TC8, genome GCF_029318635.1 (Alphaproteobacteria); 6 of 9 orthologous groups of one pathway present.

- NadB, Aspartate oxidase (COG0029; EC 1.4.3.16): P3M64_RS03825 (WP_132938014.1, 545 aa)
- NadA, Quinolinate synthase (COG0379; EC 2.5.1.72): P3M64_RS03815 (WP_132938016.1, 339 aa)
- NadC, Nicotinate-nucleotide pyrophosphorylase (COG0157; EC 2.4.2.19): P3M64_RS03820 (WP_132938015.1, 287 aa)
- NadD, Nicotinate mononucleotide adenylyltransferase (COG1057; EC 2.7.7.18): P3M64_RS04935 (WP_132939825.1, 227 aa)
- NadE, NAD+ synthase (COG0171; EC 6.3.1.5): P3M64_RS10545 (WP_132939895.1, 567 aa)
- PncC, Nicotinamide mononucleotide deamidase (COG1546; EC 3.5.1.42): P3M64_RS02970 (WP_132938161.1, 165 aa)
Not found in this genome: PncB (COG1488), NadR (COG1056), NadR3 (COG3172)

Pathway or system: NAD biosynthesis.
